Organism: Caulobacter vibrioides CB15, genome GCF_000006905.1 (Alphaproteobacteria); 4 of 7 orthologous groups of one pathway present.

- Dcd, dCTP deaminase (COG0717; EC 3.5.4.13): CC_RS11675 (WP_024265781.1, 341 aa)
- Dut, dUTP pyrophosphatase (dUTPase) (COG0756; EC 3.6.1.23): CC_RS19390 (WP_010921540.1, 155 aa)
- ThyA, Thymidylate synthase (COG0207; EC 2.1.1.45): CC_RS11080 (WP_010919985.1, 279 aa)
- Tmk, Thymidylate kinase (COG0125; EC 2.7.4.9): CC_RS09500 (WP_010919690.1, 208 aa)
Not found in this genome: NrdD (COG1328), Dut2 (COG4508), ThyX (COG1351)

Pathway or system: Thymidylate biosynthesis.
